Vesicle trafficking > post-Golgi trafficking > vesicle tethering > RAB-GTPase membrane association > RAB-GTPase geranylgeranyltransferase (RGT) complex > subunit alpha
Fragaria vesca, MapMan bin assignment (PLAZA 5.0)

Identifier: 22.3.4.4.1.1
Parent bin: Vesicle trafficking > post-Golgi trafficking > vesicle tethering > RAB-GTPase membrane association > RAB-GTPase geranylgeranyltransferase (RGT) complex

Genes assigned to this bin (1):
- FvH4_5g35190
